Apoptosis - multiple species - Ciona intestinalis (yellow sea squirt)
KEGG pathway cin04215
Organism: Ciona intestinalis (yellow sea squirt) (Eukaryotes > Animals > other Chordates > Tunicates)
Genes are placed on KEGG's reference pathway by orthology. The organism may not use every step.
Class: Cellular Processes > Cell growth and death

[Interactions and regulation (reference wiring, genes placed by orthology)]
  100183575 [BCL2] inhibits 100179864 [BAX].
  zf(ring)-14 group (zf(ring)-14, zf(ring)-22, 100175293 [BIRC2_3], 100182621 [BIRC2_3], 100177446 [XIAP], 100186811 [XIAP], 101243347 [BIRC5]) inhibits 100175569 [CASP7] group (100175569 [CASP7], 100175572 [CASP7], 100176782 [CASP7], 100177694 [CASP7], 100178691 [CASP7], 100185209 [CASP7], 494382 [CASP7]).
  100183123 [CASP8] activates 100175569 [CASP7] group.
  100178464 [BIRC7_8]/100179126 [BIRC7_8] inhibits 100175569 [CASP7] group.

[Genes]
  100179864: apoptosis regulator BAX [K02159]
  100183575: apoptosis regulator Bcl-2 [K02161]
  100185339: Bcl-2-related ovarian killer protein [K02561]
  100175569: caspase-3-like [K04397; EC 3.4.22.60]
  100175572: caspase-3-like isoform X2 [K04397; EC 3.4.22.60]
  100176782: caspase-3-like [K04397; EC 3.4.22.60]
  100177694: uncharacterized protein LOC100177694 isoform X4 [K04397; EC 3.4.22.60]
  100178691: uncharacterized protein LOC100178691 [K04397; EC 3.4.22.60]
  100185209: caspase-7 [K04397; EC 3.4.22.60]
  494382: caspase-3 [K04397; EC 3.4.22.60]
  100183123: uncharacterized protein LOC100183123 [K04398; EC 3.4.22.61]
  jnk (778660): c-jun N-terminal kinase [K04440; EC 2.7.11.24]
  100177446: inhibitor of apoptosis protein isoform X1 [K04725; EC 2.3.2.27]
  100186811: baculoviral IAP repeat-containing protein 3-like [K04725; EC 2.3.2.27]
  zf(ring)-22 (778999): zinc finger protein [K04725; EC 2.3.2.27]
  100180762: beclin-1 [K08334]
  101243347: baculoviral IAP repeat-containing protein 5-like [K08731]
  100184986: cytochrome c, somatic [K08738]
  100175293: baculoviral IAP repeat-containing protein 2-like [K16060]
  100182621: baculoviral IAP repeat-containing protein 7 isoform X1 [K16060]
  zf(ring)-14 (778881): zinc finger protein [K16060]
  100178464: baculoviral IAP repeat-containing protein 7 [K16061]
  100179126: baculoviral IAP repeat-containing protein 3-like [K16061]
